Protein biosynthesis > organelle machinery > plastidial ribosome > small ribosomal subunit proteome > component psRPS2
Solanum lycopersicum, MapMan bin assignment (PLAZA 5.0)

Identifier: 17.7.2.2.2
Parent bin: Protein biosynthesis > organelle machinery > plastidial ribosome > small ribosomal subunit proteome

Genes assigned to this bin (6):
- Solyc00g500134.1
- Solyc00g500051.1
- Solyc01g017530.1
- Solyc00g500204.1
- Solyc00g500320.1
- Solyc00g500291.1
